Protein lipoylation via exogenous pathway in Epichloe festucae Fl1

Class: Protein modification. Proteins placed by automatic annotation (unreviewed entries).

Other members. Genes: C2857_006662 (A0A7S9PUQ2)
